Pathway: Galactose metabolism - Carbonicoccus zhangzhihongae
KEGG pathway czn00052
Organism: Carbonicoccus zhangzhihongae (Prokaryotes > Bacteria > Actinomycetota > Carbonicoccus)
Projected from a reference pathway through KEGG orthologs, so not all of it need apply to this organism.
Only part of this genome's gene assignments is listed here.
Class: Metabolism > Carbohydrate metabolism

Reactions:
  UDP-alpha-D-galactose <=> UDP-glucose. UDP-glucose <=> UDP-alpha-D-galactose (R00291, EC 5.1.3.2). Catalysed by UDP-glucose 4-epimerase: galE (ACQBAR_15960).
